Riboflavin biosynthesis in Streptomyces armeniacus

Class: Cofactor biosynthesis. Proteins placed by automatic annotation (unreviewed entries).

Sub-pathway: 2-hydroxy-3-oxobutyl phosphate from D-ribulose 5-phosphate
Step 1 of 1: 3,4-dihydroxy-2-butanone-4-phosphate synthase (EC 4.1.99.12); GTP cyclohydrolase II (EC 3.5.4.25). Genes: ribBA (DVA86_12395, A0A345XNX0)
  D-ribulose 5-phosphate = (2S)-2-hydroxy-3-oxobutyl phosphate + formate + H(+) [RHEA:18457]
  GTP + 4 H2O = 2,5-diamino-6-hydroxy-4-(5-phosphoribosylamino)-pyrimidine + formate + 2 phosphate + 3 H(+) [RHEA:23704]

Sub-pathway: 5-amino-6-(D-ribitylamino)uracil from GTP
Step 2 of 4: diaminohydroxyphosphoribosylaminopyrimidine deaminase (EC 3.5.4.26); 5-amino-6-(5-phosphoribosylamino)uracil reductase (EC 1.1.1.193). Genes: ribD (DVA86_12410, A0A345Y069)
  2,5-diamino-6-hydroxy-4-(5-phosphoribosylamino)-pyrimidine + H2O + H(+) = 5-amino-6-(5-phospho-D-ribosylamino)uracil + NH4(+) [RHEA:21868]
  5-amino-6-(5-phospho-D-ribitylamino)uracil + NADP(+) = 5-amino-6-(5-phospho-D-ribosylamino)uracil + NADPH + H(+) [RHEA:17845]

Sub-pathway: riboflavin from 2-hydroxy-3-oxobutyl phosphate and 5-amino-6-(D-ribitylamino)uracil
Step 1 of 2: 6,7-dimethyl-8-ribityllumazine synthase (EC 2.5.1.78). Genes: ribH (DVA86_12390, A0A345XNW9)
  (2S)-2-hydroxy-3-oxobutyl phosphate + 5-amino-6-(D-ribitylamino)uracil = 6,7-dimethyl-8-(1-D-ribityl)lumazine + phosphate + 2 H2O + H(+) [RHEA:26152]
